Glycolysis in Caballeronia calidae

Class: Carbohydrate degradation. Proteins placed by automatic annotation (unreviewed entries).

Sub-pathway: D-glyceraldehyde 3-phosphate and glycerone phosphate from D-glucose
Step 2 of 4: glucose-6-phosphate isomerase (EC 5.3.1.9). Genes: pgi (AWB78_01963, A0A158AU27)
  alpha-D-glucose 6-phosphate = beta-D-fructose 6-phosphate [RHEA:11816]
Step 4 of 4: fructose-bisphosphate aldolase (EC 4.1.2.13). Genes: AWB78_06407 (A0A158E9U8), AWB78_07307 (A0A158EEI7)
  beta-D-fructose 1,6-bisphosphate = D-glyceraldehyde 3-phosphate + dihydroxyacetone phosphate [RHEA:14729]

Sub-pathway: D-glyceraldehyde 3-phosphate from glycerone phosphate
Step 1 of 1: triose-phosphate isomerase (EC 5.3.1.1). Genes: tpiA (AWB78_00036, A0A157Z2Q4)
  D-glyceraldehyde 3-phosphate = dihydroxyacetone phosphate [RHEA:18585]

Sub-pathway: pyruvate from D-glyceraldehyde 3-phosphate
Step 2 of 5: phosphoglycerate kinase (EC 2.7.2.3). Genes: pgk (AWB78_06405, A0A158E7K6)
  (2R)-3-phosphoglycerate + ATP = (2R)-3-phospho-glyceroyl phosphate + ADP [RHEA:14801]
Step 3 of 5: phosphoglycerate mutase (2,3-diphosphoglycerate-dependent) (EC 5.4.2.11); phosphoglycerate mutase (2,3-diphosphoglycerate-independent) (EC 5.4.2.12). Genes: gpmA (AWB78_03635, A0A158CAW2), gpmA (AWB78_06644, A0A158ECM7)
  (2R)-2-phosphoglycerate = (2R)-3-phosphoglycerate [RHEA:15901]
Step 4 of 5: phosphopyruvate hydratase (EC 4.2.1.11). Genes: eno (AWB78_00095, A0A157Z4A3)
  (2R)-2-phosphoglycerate = phosphoenolpyruvate + H2O [RHEA:10164]
Step 5 of 5: pyruvate kinase (EC 2.7.1.40). Genes: AWB78_03903 (A0A158CI80), AWB78_06406 (A0A158E738), AWB78_06650 (A0A158E9V5), AWB78_06641 (A0A158EA78)
  pyruvate + ATP = phosphoenolpyruvate + ADP + H(+) [RHEA:18157]

Not placed at a step:
Other members. Genes: fda (AWB78_00731, A0A157ZM24), AWB78_06642 (A0A158E9S1), AWB78_06643 (A0A158E9T2)
